Malonyl-CoA biosynthesis in Collybiopsis luxurians FD-317 M1

Class: Lipid metabolism. Proteins placed by automatic annotation (unreviewed entries).

Sub-pathway: malonyl-CoA from acetyl-CoA
Step 1 of 1: biotin carboxylase (EC 6.3.4.14); acetyl-CoA carboxylase (EC 6.4.1.2). Genes: GYMLUDRAFT_43751 (A0A0D0BXL2)
  N(6)-biotinyl-L-lysyl-[protein] + hydrogencarbonate + ATP = N(6)-carboxybiotinyl-L-lysyl-[protein] + ADP + phosphate + H(+) [RHEA:13501]
  hydrogencarbonate + acetyl-CoA + ATP = malonyl-CoA + ADP + phosphate + H(+) [RHEA:11308]
